One subsystem of EMBL GEMs Corynebacterium mustelae DSM 45274, a genome-scale metabolic model of Corynebacterium mustelae DSM 45274: 6 reactions and 3 genes.
The model file names no subsystems; reactions are grouped by the subsystem or pathway that their identifiers have in BiGG, VMH, KEGG or MetaCyc, so a group may be only a fragment of its pathway.

reaction | equation | compartment | EC | gene rule | PMID
FMNH2 dependent monooxygenase | Reduced FMN + O2 + Taurine => Aminoacetaldehyde + FMN + H+ + H2O + Sulfite | cytosol | - | - | -
Aminoacetaldehyde oxidation | Aminoacetaldehyde + H2O + Nicotinamide adenine dinucleotide => Glycine + 2 H+ + Nicotinamide adenine dinucleotide - reduced | cytosol | - | WP_047262950.1 | -
MSHAMID | H2O + Bimane conjugated mycothiol (mtb) => 1D-myo-inositol 2-deoxy-D-glucopyranoside + Acetyl-cystine-bimane | cytosol | - | WP_047261657.1 | -
Mycothiol synthase | Acetyl-CoA + Cys-1D-myo-inositol 2-deoxy-D-glucopyranoside => Coenzyme A + Mycothiol (reduced) | cytosol | - | WP_083987751.1 | -
PAPSSH | H2O + 3'-Phosphoadenylyl sulfate => 2 H+ + Adenosine 3',5'-bisphosphate + Sulfate | cytosol | 3.6.2.2 | - | -
Sulfite reductase (menaquinol) periplasmic | 3 Menaquinol 8 [cytosol] + 2 H+ [periplasm] + Sulfite [periplasm] => 3 Menaquinone 8 [cytosol] + 3 H2O [periplasm] + Hydrogen sulfide [periplasm] | several | - | - | -

Subsystem: Sulfur metabolism